Metabolism of xenobiotics by cytochrome P450 in Homo sapiens (part 2 of 2)
Subsystem of ecHepG2_batch (ecModels, ecHepG2), a genome-scale metabolic model of Homo sapiens. It holds 378 reactions and 50 genes.

reaction | equation | compartment | EC | gene rule | PMID
(No9) | 2.0276e-07 prot_O15217 [extracellular] + pmet_HMR_7089 [cytosol] → S-(2,2-dichloro-1-hydroxy)ethyl glutathione [cytosol] | several | - | GSTA4 | -
(No10) | 2.0276e-07 prot_Q9Y2Q3 [extracellular] + pmet_HMR_7089 [cytosol] → S-(2,2-dichloro-1-hydroxy)ethyl glutathione [cytosol] | several | - | GSTK1 | -
(No11) | 2.0276e-07 prot_P28161 [extracellular] + pmet_HMR_7089 [cytosol] → S-(2,2-dichloro-1-hydroxy)ethyl glutathione [cytosol] | several | - | GSTM2 | -
(No12) | 2.0276e-07 prot_P08263 [extracellular] + pmet_HMR_7089 [cytosol] → S-(2,2-dichloro-1-hydroxy)ethyl glutathione [cytosol] | several | - | GSTA1 | -
(No13) | 2.0276e-07 prot_P09210 [extracellular] + pmet_HMR_7089 [cytosol] → S-(2,2-dichloro-1-hydroxy)ethyl glutathione [cytosol] | several | - | GSTA2 | -
(arm) | 2-bromoacetaldehyde + GSH → pmet_HMR_7100 | cytosol | - | MGST1 or GSTO2 or MGST2 or GSTM1 or GSTM3 or MGST3 or GSTO1 or GSTM4 or GSTA4 or GSTT1 or GSTK1 or GSTM2 or GSTA1 or GSTA2 | -
(No1) | 2.0276e-07 prot_P10620 [extracellular] + pmet_HMR_7100 [cytosol] → hydrobromic acid [cytosol] + S-(formylmethyl)glutathione [cytosol] | several | - | MGST1 | -
(No2) | 2.0276e-07 prot_Q9H4Y5 [extracellular] + pmet_HMR_7100 [cytosol] → hydrobromic acid [cytosol] + S-(formylmethyl)glutathione [cytosol] | several | - | GSTO2 | -
(No3) | 2.0276e-07 prot_Q99735 [extracellular] + pmet_HMR_7100 [cytosol] → hydrobromic acid [cytosol] + S-(formylmethyl)glutathione [cytosol] | several | - | MGST2 | -
(No4) | 2.0276e-07 prot_P09488 [extracellular] + pmet_HMR_7100 [cytosol] → hydrobromic acid [cytosol] + S-(formylmethyl)glutathione [cytosol] | several | - | GSTM1 | -
(No5) | 2.0276e-07 prot_P21266 [extracellular] + pmet_HMR_7100 [cytosol] → hydrobromic acid [cytosol] + S-(formylmethyl)glutathione [cytosol] | several | - | GSTM3 | -
(No6) | 2.0276e-07 prot_O14880 [extracellular] + pmet_HMR_7100 [cytosol] → hydrobromic acid [cytosol] + S-(formylmethyl)glutathione [cytosol] | several | - | MGST3 | -
(No7) | 2.0276e-07 prot_P78417 [extracellular] + pmet_HMR_7100 [cytosol] → hydrobromic acid [cytosol] + S-(formylmethyl)glutathione [cytosol] | several | - | GSTO1 | -
(No8) | 2.0276e-07 prot_Q03013 [extracellular] + pmet_HMR_7100 [cytosol] → hydrobromic acid [cytosol] + S-(formylmethyl)glutathione [cytosol] | several | - | GSTM4 | -
(No9) | 2.0276e-07 prot_O15217 [extracellular] + pmet_HMR_7100 [cytosol] → hydrobromic acid [cytosol] + S-(formylmethyl)glutathione [cytosol] | several | - | GSTA4 | -
(No10) | 2.0276e-07 prot_Q9Y2Q3 [extracellular] + pmet_HMR_7100 [cytosol] → hydrobromic acid [cytosol] + S-(formylmethyl)glutathione [cytosol] | several | - | GSTK1 | -
(No11) | 2.0276e-07 prot_P28161 [extracellular] + pmet_HMR_7100 [cytosol] → hydrobromic acid [cytosol] + S-(formylmethyl)glutathione [cytosol] | several | - | GSTM2 | -
(No12) | 2.0276e-07 prot_P08263 [extracellular] + pmet_HMR_7100 [cytosol] → hydrobromic acid [cytosol] + S-(formylmethyl)glutathione [cytosol] | several | - | GSTA1 | -
(No13) | 2.0276e-07 prot_P09210 [extracellular] + pmet_HMR_7100 [cytosol] → hydrobromic acid [cytosol] + S-(formylmethyl)glutathione [cytosol] | several | - | GSTA2 | -
(No2) | 2.8935e-08 prot_Q9H4Y5 [extracellular] + pmet_HMR_6995 [cytosol] → benzo[a]pyrene-4,5-oxide [cytosol] + GSH [cytosol] | several | - | GSTO2 | -
(No3) | 2.8935e-08 prot_Q99735 [extracellular] + pmet_HMR_6995 [cytosol] → benzo[a]pyrene-4,5-oxide [cytosol] + GSH [cytosol] | several | - | MGST2 | -
(No4) | 2.8935e-08 prot_P09488 [extracellular] + pmet_HMR_6995 [cytosol] → benzo[a]pyrene-4,5-oxide [cytosol] + GSH [cytosol] | several | - | GSTM1 | -
(No5) | 2.8935e-08 prot_P21266 [extracellular] + pmet_HMR_6995 [cytosol] → benzo[a]pyrene-4,5-oxide [cytosol] + GSH [cytosol] | several | - | GSTM3 | -
(No6) | 2.8935e-08 prot_O14880 [extracellular] + pmet_HMR_6995 [cytosol] → benzo[a]pyrene-4,5-oxide [cytosol] + GSH [cytosol] | several | - | MGST3 | -
(No7) | 2.8935e-08 prot_P78417 [extracellular] + pmet_HMR_6995 [cytosol] → benzo[a]pyrene-4,5-oxide [cytosol] + GSH [cytosol] | several | - | GSTO1 | -
(No8) | 2.8935e-08 prot_Q03013 [extracellular] + pmet_HMR_6995 [cytosol] → benzo[a]pyrene-4,5-oxide [cytosol] + GSH [cytosol] | several | - | GSTM4 | -
(No9) | 2.8935e-08 prot_O15217 [extracellular] + pmet_HMR_6995 [cytosol] → benzo[a]pyrene-4,5-oxide [cytosol] + GSH [cytosol] | several | - | GSTA4 | -
(No10) | 2.8935e-08 prot_Q9Y2Q3 [extracellular] + pmet_HMR_6995 [cytosol] → benzo[a]pyrene-4,5-oxide [cytosol] + GSH [cytosol] | several | - | GSTK1 | -
(No11) | 2.8935e-08 prot_P28161 [extracellular] + pmet_HMR_6995 [cytosol] → benzo[a]pyrene-4,5-oxide [cytosol] + GSH [cytosol] | several | - | GSTM2 | -
(No12) | 2.8935e-08 prot_P08263 [extracellular] + pmet_HMR_6995 [cytosol] → benzo[a]pyrene-4,5-oxide [cytosol] + GSH [cytosol] | several | - | GSTA1 | -
(No13) | 2.8935e-08 prot_P09210 [extracellular] + pmet_HMR_6995 [cytosol] → benzo[a]pyrene-4,5-oxide [cytosol] + GSH [cytosol] | several | - | GSTA2 | -
(reversible) (No2) | 2.0276e-07 prot_Q9H4Y5 [extracellular] + pmet_HMR_6995_REV [cytosol] → 4,5-dihydro-4-hydroxy-5-S-glutathionyl-benzo[a]pyrene [cytosol] | several | - | GSTO2 | -
(reversible) (No3) | 2.0276e-07 prot_Q99735 [extracellular] + pmet_HMR_6995_REV [cytosol] → 4,5-dihydro-4-hydroxy-5-S-glutathionyl-benzo[a]pyrene [cytosol] | several | - | MGST2 | -
(reversible) (No4) | 2.0276e-07 prot_P09488 [extracellular] + pmet_HMR_6995_REV [cytosol] → 4,5-dihydro-4-hydroxy-5-S-glutathionyl-benzo[a]pyrene [cytosol] | several | - | GSTM1 | -
(reversible) (No5) | 2.0276e-07 prot_P21266 [extracellular] + pmet_HMR_6995_REV [cytosol] → 4,5-dihydro-4-hydroxy-5-S-glutathionyl-benzo[a]pyrene [cytosol] | several | - | GSTM3 | -
(reversible) (No6) | 2.0276e-07 prot_O14880 [extracellular] + pmet_HMR_6995_REV [cytosol] → 4,5-dihydro-4-hydroxy-5-S-glutathionyl-benzo[a]pyrene [cytosol] | several | - | MGST3 | -
(reversible) (No7) | 2.0276e-07 prot_P78417 [extracellular] + pmet_HMR_6995_REV [cytosol] → 4,5-dihydro-4-hydroxy-5-S-glutathionyl-benzo[a]pyrene [cytosol] | several | - | GSTO1 | -
(reversible) (No8) | 2.0276e-07 prot_Q03013 [extracellular] + pmet_HMR_6995_REV [cytosol] → 4,5-dihydro-4-hydroxy-5-S-glutathionyl-benzo[a]pyrene [cytosol] | several | - | GSTM4 | -
(reversible) (No9) | 2.0276e-07 prot_O15217 [extracellular] + pmet_HMR_6995_REV [cytosol] → 4,5-dihydro-4-hydroxy-5-S-glutathionyl-benzo[a]pyrene [cytosol] | several | - | GSTA4 | -
(reversible) (No10) | 2.0276e-07 prot_Q9Y2Q3 [extracellular] + pmet_HMR_6995_REV [cytosol] → 4,5-dihydro-4-hydroxy-5-S-glutathionyl-benzo[a]pyrene [cytosol] | several | - | GSTK1 | -
(reversible) (No11) | 2.0276e-07 prot_P28161 [extracellular] + pmet_HMR_6995_REV [cytosol] → 4,5-dihydro-4-hydroxy-5-S-glutathionyl-benzo[a]pyrene [cytosol] | several | - | GSTM2 | -
(reversible) (No12) | 2.0276e-07 prot_P08263 [extracellular] + pmet_HMR_6995_REV [cytosol] → 4,5-dihydro-4-hydroxy-5-S-glutathionyl-benzo[a]pyrene [cytosol] | several | - | GSTA1 | -
(reversible) (No13) | 2.0276e-07 prot_P09210 [extracellular] + pmet_HMR_6995_REV [cytosol] → 4,5-dihydro-4-hydroxy-5-S-glutathionyl-benzo[a]pyrene [cytosol] | several | - | GSTA2 | -
(No2) | 2.1786e-05 prot_P04798 [extracellular] + pmet_HMR_6994 [cytosol] → benzo[a]pyrene-4,5-oxide [cytosol] + H2O [cytosol] + NADP+ [cytosol] | several | - | CYP1A1 | -
(No3) | 2.1786e-05 prot_P24462 [extracellular] + pmet_HMR_6994 [cytosol] → benzo[a]pyrene-4,5-oxide [cytosol] + H2O [cytosol] + NADP+ [cytosol] | several | - | CYP3A7 | -
(arm) | H+ + NADPH + naphthalene + O2 → pmet_HMR_7001 | cytosol | - | CYP3A5 or CYP1A1 or CYP3A7 | -
(No1) | 2.1786e-05 prot_P20815 [extracellular] + pmet_HMR_7001 [cytosol] → (1R,2S)-naphthalene 1,2-oxide [cytosol] + H2O [cytosol] + NADP+ [cytosol] | several | - | CYP3A5 | -
(No1) | (1R,2S)-naphthalene 1,2-oxide [cytosol] + H2O [cytosol] + 0.00020745 prot_P07099 [extracellular] → 1,2-dihydronaphthalene-1,2-diol [cytosol] | several | - | EPHX1 | -
(arm) | 1,2-dihydronaphthalene-1,2-diol + NADP+ → pmet_HMR_7005 | cytosol | - | AKR1C2 or AKR1C1 or AKR1C3 or AKR1C4 | -
(No1) | 1.1067e-06 prot_P52895 [extracellular] + pmet_HMR_7005 [cytosol] → H+ [cytosol] + NADPH [cytosol] + naphthalene-1,2-diol [cytosol] | several | - | AKR1C2 | -
(No2) | 0.00018275 prot_Q04828 [extracellular] + pmet_HMR_7005 [cytosol] → H+ [cytosol] + NADPH [cytosol] + naphthalene-1,2-diol [cytosol] | several | - | AKR1C1 | -
(No3) | 1.1067e-06 prot_P42330 [extracellular] + pmet_HMR_7005 [cytosol] → H+ [cytosol] + NADPH [cytosol] + naphthalene-1,2-diol [cytosol] | several | - | AKR1C3 | -
(No4) | 1.1067e-06 prot_P17516 [extracellular] + pmet_HMR_7005 [cytosol] → H+ [cytosol] + NADPH [cytosol] + naphthalene-1,2-diol [cytosol] | several | - | AKR1C4 | -
(No2) | 2.1786e-05 prot_P04798 [extracellular] + pmet_HMR_7001 [cytosol] → (1R,2S)-naphthalene 1,2-oxide [cytosol] + H2O [cytosol] + NADP+ [cytosol] | several | - | CYP1A1 | -
(No3) | 2.1786e-05 prot_P24462 [extracellular] + pmet_HMR_7001 [cytosol] → (1R,2S)-naphthalene 1,2-oxide [cytosol] + H2O [cytosol] + NADP+ [cytosol] | several | - | CYP3A7 | -
(arm) | H+ + NADPH + naphthalene + O2 → pmet_HMR_7002 | cytosol | - | CYP3A5 or CYP1A1 or CYP3A7 | -
(No1) | 2.1786e-05 prot_P20815 [extracellular] + pmet_HMR_7002 [cytosol] → (1S,2R)-naphthalene 1,2-oxide [cytosol] + H2O [cytosol] + NADP+ [cytosol] | several | - | CYP3A5 | -
(No1) | (1S,2R)-naphthalene 1,2-oxide [cytosol] + H2O [cytosol] + 0.00020745 prot_P07099 [extracellular] → 1,2-dihydronaphthalene-1,2-diol [cytosol] | several | - | EPHX1 | -
(No2) | 2.1786e-05 prot_P04798 [extracellular] + pmet_HMR_7002 [cytosol] → (1S,2R)-naphthalene 1,2-oxide [cytosol] + H2O [cytosol] + NADP+ [cytosol] | several | - | CYP1A1 | -
(No3) | 2.1786e-05 prot_P24462 [extracellular] + pmet_HMR_7002 [cytosol] → (1S,2R)-naphthalene 1,2-oxide [cytosol] + H2O [cytosol] + NADP+ [cytosol] | several | - | CYP3A7 | -
(arm) | aflatoxin B1 + H+ + NADPH + O2 → pmet_HMR_7017 | cytosol | - | CYP3A5 or CYP1A1 or CYP3A7 | -
(No1) | 2.1786e-05 prot_P20815 [extracellular] + pmet_HMR_7017 [cytosol] → aflatoxin Q1 [cytosol] + H2O [cytosol] + NADP+ [cytosol] | several | - | CYP3A5 | -
(No2) | 2.1786e-05 prot_P04798 [extracellular] + pmet_HMR_7017 [cytosol] → aflatoxin Q1 [cytosol] + H2O [cytosol] + NADP+ [cytosol] | several | - | CYP1A1 | -
(No3) | 2.1786e-05 prot_P24462 [extracellular] + pmet_HMR_7017 [cytosol] → aflatoxin Q1 [cytosol] + H2O [cytosol] + NADP+ [cytosol] | several | - | CYP3A7 | -
(arm) | aflatoxin B1 + H+ + NADPH + O2 → pmet_HMR_7021 | cytosol | - | CYP3A5 or CYP1A1 or CYP3A7 | -
(No1) | 2.1786e-05 prot_P20815 [extracellular] + pmet_HMR_7021 [cytosol] → aflatoxin B1-exo-8,9-epoxide [cytosol] + H2O [cytosol] + NADP+ [cytosol] | several | - | CYP3A5 | -
(No1) | aflatoxin B1-exo-8,9-epoxide [cytosol] + H2O [cytosol] + 0.00020745 prot_P07099 [extracellular] → aflatoxin B1 diol [cytosol] | several | - | EPHX1 | -
HMR_7024 | aflatoxin B1 diol → aflatoxin B1 dialdehyde | cytosol | - | - | -
(No1) | aflatoxin B1 dialdehyde [cytosol] + 3.858e-09 prot_O43488 [extracellular] → 1,2,3,4-tetrahydro-alpha,7-dihydroxy-beta-(hydroxymethyl)-9-methoxy-3,4-dioxocyclopenta[c][1]benzopyran-6-propanal [cytosol] | several | - | AKR7A2 | -
(No1) | 1,2,3,4-tetrahydro-alpha,7-dihydroxy-beta-(hydroxymethyl)-9-methoxy-3,4-dioxocyclopenta[c][1]benzopyran-6-propanal [cytosol] + 3.858e-09 prot_O43488 [extracellular] → 6-[2,3-dihydroxy-1-(hydroxymethyl)propyl]-1,2-dihydro-7-hydroxy-9-methoxy-cyclopenta[c][1]benzopyran-3,4-dione [cytosol] | several | - | AKR7A2 | -
(No1) | aflatoxin B1 dialdehyde [cytosol] + 3.858e-09 prot_O43488 [extracellular] → alpha-(1,2-dihydroxyethyl)-1,2,3,4-tetrahydro-7-hydroxy-9-methoxy-3,4-dioxocyclopenta[c][1]benzopyran-6-acetaldehyde [cytosol] | several | - | AKR7A2 | -
(No1) | alpha-(1,2-dihydroxyethyl)-1,2,3,4-tetrahydro-7-hydroxy-9-methoxy-3,4-dioxocyclopenta[c][1]benzopyran-6-acetaldehyde [cytosol] + 3.858e-09 prot_O43488 [extracellular] → 6-[2,3-dihydroxy-1-(hydroxymethyl)propyl]-1,2-dihydro-7-hydroxy-9-methoxy-cyclopenta[c][1]benzopyran-3,4-dione [cytosol] | several | - | AKR7A2 | -
(No2) | 2.1786e-05 prot_P04798 [extracellular] + pmet_HMR_7021 [cytosol] → aflatoxin B1-exo-8,9-epoxide [cytosol] + H2O [cytosol] + NADP+ [cytosol] | several | - | CYP1A1 | -
(No3) | 2.1786e-05 prot_P24462 [extracellular] + pmet_HMR_7021 [cytosol] → aflatoxin B1-exo-8,9-epoxide [cytosol] + H2O [cytosol] + NADP+ [cytosol] | several | - | CYP3A7 | -
(arm) | H+ + NADPH + O2 + trichloroethene → pmet_HMR_7030 | cytosol | - | CYP3A5 or CYP1A1 or CYP3A7 | -
(No1) | 2.1786e-05 prot_P20815 [extracellular] + pmet_HMR_7030 [cytosol] → H2O [cytosol] + NADP+ [cytosol] + TAG epoxide [cytosol] | several | - | CYP3A5 | -
(No2) | 2.1786e-05 prot_P04798 [extracellular] + pmet_HMR_7030 [cytosol] → H2O [cytosol] + NADP+ [cytosol] + TAG epoxide [cytosol] | several | - | CYP1A1 | -
(No3) | 2.1786e-05 prot_P24462 [extracellular] + pmet_HMR_7030 [cytosol] → H2O [cytosol] + NADP+ [cytosol] + TAG epoxide [cytosol] | several | - | CYP3A7 | -
(arm) | H+ + NADPH + O2 + trichloroethene → pmet_HMR_7033 | cytosol | - | CYP3A5 or CYP1A1 or CYP3A7 | -
(No1) | 2.1786e-05 prot_P20815 [extracellular] + pmet_HMR_7033 [cytosol] → chloral [cytosol] + H2O [cytosol] + NADP+ [cytosol] | several | - | CYP3A5 | -
HMR_7034 | chloral + H2O → chloral hydrate | cytosol | - | - | -
(arm) | chloral hydrate + NAD+ → pmet_HMR_7035 | cytosol | - | ALDH3B1 or ALDH3A1 | -
(No1) | 6.132e-06 prot_P43353 [extracellular] + pmet_HMR_7035 [cytosol] → H+ [cytosol] + NADH [cytosol] + trichloroacetate [cytosol] | several | - | ALDH3B1 | -
(No2) | 6.132e-06 prot_P30838 [extracellular] + pmet_HMR_7035 [cytosol] → H+ [cytosol] + NADH [cytosol] + trichloroacetate [cytosol] | several | - | ALDH3A1 | -
(arm) | chloral hydrate + H+ + NADH → pmet_HMR_7038 | cytosol | - | ADHFE1 or ADH6 or ADH5 or ADH4 | -
(No1) | 0.0064977 prot_Q8IWW8 [extracellular] + pmet_HMR_7038 [cytosol] → H2O [cytosol] + NAD+ [cytosol] + trichloroethanol [cytosol] | several | - | ADHFE1 | -
(arm) | 2 H+ + 2 NADPH + 2 O2 + trichloroethanol → pmet_HMR_7036 | cytosol | - | CYP3A5 or CYP1A1 or CYP3A7 | -
(No1) | 4.3573e-05 prot_P20815 [extracellular] + pmet_HMR_7036 [cytosol] → 3 H2O [cytosol] + 2 NADP+ [cytosol] + trichloroacetate [cytosol] | several | - | CYP3A5 | -
(No2) | 4.3573e-05 prot_P04798 [extracellular] + pmet_HMR_7036 [cytosol] → 3 H2O [cytosol] + 2 NADP+ [cytosol] + trichloroacetate [cytosol] | several | - | CYP1A1 | -
(No3) | 4.3573e-05 prot_P24462 [extracellular] + pmet_HMR_7036 [cytosol] → 3 H2O [cytosol] + 2 NADP+ [cytosol] + trichloroacetate [cytosol] | several | - | CYP3A7 | -
(arm) | trichloroethanol + UDP-glucuronate → pmet_HMR_7039 | cytosol | - | UGT2B10 or UGT2A3 or UGT2B7 or UGT1A1 | -
(No1) | 1.9399e-07 prot_P36537 [extracellular] + pmet_HMR_7039 [cytosol] → trichloroethanol glucuronide [cytosol] + UDP [cytosol] | several | - | UGT2B10 | -
(No2) | 1.9399e-07 prot_Q6UWM9 [extracellular] + pmet_HMR_7039 [cytosol] → trichloroethanol glucuronide [cytosol] + UDP [cytosol] | several | - | UGT2A3 | -
(No3) | 1.9399e-07 prot_P16662 [extracellular] + pmet_HMR_7039 [cytosol] → trichloroethanol glucuronide [cytosol] + UDP [cytosol] | several | - | UGT2B7 | -
(No4) | 1.9399e-07 prot_P22309 [extracellular] + pmet_HMR_7039 [cytosol] → trichloroethanol glucuronide [cytosol] + UDP [cytosol] | several | - | UGT1A1 | -
(No2) | 3.1281e-05 prot_P28332 [extracellular] + pmet_HMR_7038 [cytosol] → H2O [cytosol] + NAD+ [cytosol] + trichloroethanol [cytosol] | several | - | ADH6 | -
(No3) | 5.4466e-07 prot_P11766 [extracellular] + pmet_HMR_7038 [cytosol] → H2O [cytosol] + NAD+ [cytosol] + trichloroethanol [cytosol] | several | - | ADH5 | -
(No4) | 3.1281e-05 prot_P08319 [extracellular] + pmet_HMR_7038 [cytosol] → H2O [cytosol] + NAD+ [cytosol] + trichloroethanol [cytosol] | several | - | ADH4 | -
(No2) | 2.1786e-05 prot_P04798 [extracellular] + pmet_HMR_7033 [cytosol] → chloral [cytosol] + H2O [cytosol] + NADP+ [cytosol] | several | - | CYP1A1 | -
(No3) | 2.1786e-05 prot_P24462 [extracellular] + pmet_HMR_7033 [cytosol] → chloral [cytosol] + H2O [cytosol] + NADP+ [cytosol] | several | - | CYP3A7 | -
(No1) | 7,12-dimethylbenz[a]anthracene [cytosol] + H+ [cytosol] + NADPH [cytosol] + O2 [cytosol] + 2.1786e-05 prot_Q16678 [extracellular] → 1a,11b-dihydro-4,9-dimethylbenz[a]anthra[3,4-b]oxirene [cytosol] + H2O [cytosol] + NADP+ [cytosol] | several | - | CYP1B1 | -
(No1) | 1a,11b-dihydro-4,9-dimethylbenz[a]anthra[3,4-b]oxirene [cytosol] + H2O [cytosol] + 0.00020745 prot_P07099 [extracellular] → trans-3,4-dihydro-3,4-dihydroxy-7,12-dimethylbenz[a]anthracene [cytosol] | several | - | EPHX1 | -
(arm) | H+ + NADPH + O2 + trans-3,4-dihydro-3,4-dihydroxy-7,12-dimethylbenz[a]anthracene → pmet_HMR_7056 | cytosol | - | CYP3A5 or CYP1A1 or CYP3A7 | -
(No1) | 2.1786e-05 prot_P20815 [extracellular] + pmet_HMR_7056 [cytosol] → (1aalpha,2beta,3alpha,11calpha)-1a,2,3,11c-tetrahydro-6,11-dimethylbenzo[6,7]phenanthro[3,4-b]oxirene-2,3-diol [cytosol] + H2O [cytosol] + NADP+ [cytosol] | several | - | CYP3A5 | -
(No2) | 2.1786e-05 prot_P04798 [extracellular] + pmet_HMR_7056 [cytosol] → (1aalpha,2beta,3alpha,11calpha)-1a,2,3,11c-tetrahydro-6,11-dimethylbenzo[6,7]phenanthro[3,4-b]oxirene-2,3-diol [cytosol] + H2O [cytosol] + NADP+ [cytosol] | several | - | CYP1A1 | -
(No3) | 2.1786e-05 prot_P24462 [extracellular] + pmet_HMR_7056 [cytosol] → (1aalpha,2beta,3alpha,11calpha)-1a,2,3,11c-tetrahydro-6,11-dimethylbenzo[6,7]phenanthro[3,4-b]oxirene-2,3-diol [cytosol] + H2O [cytosol] + NADP+ [cytosol] | several | - | CYP3A7 | -
(arm) | 7,12-dimethylbenz[a]anthracene + H+ + NADPH + O2 → pmet_HMR_7053 | cytosol | - | CYP3A5 or CYP1A1 or CYP3A7 | -
(No1) | 2.1786e-05 prot_P20815 [extracellular] + pmet_HMR_7053 [cytosol] → 7-hydroxymethyl-12-methylbenz[a]anthracene [cytosol] + H2O [cytosol] + NADP+ [cytosol] | several | - | CYP3A5 | -
(No1) | 7-hydroxymethyl-12-methylbenz[a]anthracene [cytosol] + PAPS [cytosol] + 0.010381 prot_Q06520 [extracellular] → 7-hydroxymethyl-12-methylbenz[a]anthracene sulfate [cytosol] + PAP [cytosol] | several | - | SULT2A1 | -
(No2) | 2.1786e-05 prot_P04798 [extracellular] + pmet_HMR_7053 [cytosol] → 7-hydroxymethyl-12-methylbenz[a]anthracene [cytosol] + H2O [cytosol] + NADP+ [cytosol] | several | - | CYP1A1 | -
(No3) | 2.1786e-05 prot_P24462 [extracellular] + pmet_HMR_7053 [cytosol] → 7-hydroxymethyl-12-methylbenz[a]anthracene [cytosol] + H2O [cytosol] + NADP+ [cytosol] | several | - | CYP3A7 | -
(arm) | 7,12-dimethylbenz[a]anthracene + H+ + NADPH + O2 → pmet_HMR_7054 | cytosol | - | CYP3A5 or CYP1A1 or CYP3A7 | -
(No1) | 2.1786e-05 prot_P20815 [extracellular] + pmet_HMR_7054 [cytosol] → 7,12-dimethylbenz[a]anthracene 5,6-oxide [cytosol] + H2O [cytosol] + NADP+ [cytosol] | several | - | CYP3A5 | -
(No1) | 7,12-dimethylbenz[a]anthracene 5,6-oxide [cytosol] + H2O [cytosol] + 0.00020745 prot_P07099 [extracellular] → trans-5,6-dihydro-5,6-dihydroxy-7,12-dimethylbenz[a]anthracene [cytosol] | several | - | EPHX1 | -
(No2) | 2.1786e-05 prot_P04798 [extracellular] + pmet_HMR_7054 [cytosol] → 7,12-dimethylbenz[a]anthracene 5,6-oxide [cytosol] + H2O [cytosol] + NADP+ [cytosol] | several | - | CYP1A1 | -
(No3) | 2.1786e-05 prot_P24462 [extracellular] + pmet_HMR_7054 [cytosol] → 7,12-dimethylbenz[a]anthracene 5,6-oxide [cytosol] + H2O [cytosol] + NADP+ [cytosol] | several | - | CYP3A7 | -
(arm) | 4-(n-nitrosomethylamino)-1-(3-pyridyl)-1-butanone + H+ + NADPH → pmet_HMR_7059 | cytosol | - | AKR1C2 or CBR1 or AKR1C1 or AKR1C3 or AKR1C4 | -
(No1) | 0.0036075 prot_P52895 [extracellular] + pmet_HMR_7059 [cytosol] → 4-(methylnitrosamino)-1-(3-pyridyl)-1-butanol [cytosol] + NADP+ [cytosol] | several | - | AKR1C2 | -
(arm) | 4-(methylnitrosamino)-1-(3-pyridyl)-1-butanol + UDP-glucuronate → pmet_HMR_7065 | cytosol | - | UGT2B10 or UGT2A3 or UGT2B7 or UGT1A1 | -
(No1) | 1.9399e-07 prot_P36537 [extracellular] + pmet_HMR_7065 [cytosol] → 4-(methylnitrosamino)-1-(3-pyridyl)-1-butanol glucuronide [cytosol] + UDP [cytosol] | several | - | UGT2B10 | -
(No2) | 1.9399e-07 prot_Q6UWM9 [extracellular] + pmet_HMR_7065 [cytosol] → 4-(methylnitrosamino)-1-(3-pyridyl)-1-butanol glucuronide [cytosol] + UDP [cytosol] | several | - | UGT2A3 | -
(No3) | 1.9399e-07 prot_P16662 [extracellular] + pmet_HMR_7065 [cytosol] → 4-(methylnitrosamino)-1-(3-pyridyl)-1-butanol glucuronide [cytosol] + UDP [cytosol] | several | - | UGT2B7 | -
(No4) | 1.9399e-07 prot_P22309 [extracellular] + pmet_HMR_7065 [cytosol] → 4-(methylnitrosamino)-1-(3-pyridyl)-1-butanol glucuronide [cytosol] + UDP [cytosol] | several | - | UGT1A1 | -
(arm) | 4-(methylnitrosamino)-1-(3-pyridyl)-1-butanol + UDP-glucuronate → pmet_HMR_7066 | cytosol | - | UGT2B10 or UGT2A3 or UGT2B7 or UGT1A1 | -
(No1) | 1.9399e-07 prot_P36537 [extracellular] + pmet_HMR_7066 [cytosol] → NNAL-N-glucuronide [cytosol] + UDP [cytosol] | several | - | UGT2B10 | -
(No2) | 1.9399e-07 prot_Q6UWM9 [extracellular] + pmet_HMR_7066 [cytosol] → NNAL-N-glucuronide [cytosol] + UDP [cytosol] | several | - | UGT2A3 | -
(No3) | 1.9399e-07 prot_P16662 [extracellular] + pmet_HMR_7066 [cytosol] → NNAL-N-glucuronide [cytosol] + UDP [cytosol] | several | - | UGT2B7 | -
(No4) | 1.9399e-07 prot_P22309 [extracellular] + pmet_HMR_7066 [cytosol] → NNAL-N-glucuronide [cytosol] + UDP [cytosol] | several | - | UGT1A1 | -
(No2) | 1.5518e-06 prot_P16152 [extracellular] + pmet_HMR_7059 [cytosol] → 4-(methylnitrosamino)-1-(3-pyridyl)-1-butanol [cytosol] + NADP+ [cytosol] | several | - | CBR1 | -
(No3) | 0.00019425 prot_Q04828 [extracellular] + pmet_HMR_7059 [cytosol] → 4-(methylnitrosamino)-1-(3-pyridyl)-1-butanol [cytosol] + NADP+ [cytosol] | several | - | AKR1C1 | -
(No4) | 0.0036075 prot_P42330 [extracellular] + pmet_HMR_7059 [cytosol] → 4-(methylnitrosamino)-1-(3-pyridyl)-1-butanol [cytosol] + NADP+ [cytosol] | several | - | AKR1C3 | -
(No5) | 0.0036075 prot_P17516 [extracellular] + pmet_HMR_7059 [cytosol] → 4-(methylnitrosamino)-1-(3-pyridyl)-1-butanol [cytosol] + NADP+ [cytosol] | several | - | AKR1C4 | -
(arm) | 4-(n-nitrosomethylamino)-1-(3-pyridyl)-1-butanone + H+ + NADPH + O2 → pmet_HMR_7060 | cytosol | - | CYP3A5 or CYP1A1 or CYP3A7 | -
(No1) | 2.1786e-05 prot_P20815 [extracellular] + pmet_HMR_7060 [cytosol] → 4-[(hydroxymethyl)nitrosoamino]-1-(3-pyridinyl)-1-butanone [cytosol] + H2O [cytosol] + NADP+ [cytosol] | several | - | CYP3A5 | -
(No2) | 2.1786e-05 prot_P04798 [extracellular] + pmet_HMR_7060 [cytosol] → 4-[(hydroxymethyl)nitrosoamino]-1-(3-pyridinyl)-1-butanone [cytosol] + H2O [cytosol] + NADP+ [cytosol] | several | - | CYP1A1 | -
(No3) | 2.1786e-05 prot_P24462 [extracellular] + pmet_HMR_7060 [cytosol] → 4-[(hydroxymethyl)nitrosoamino]-1-(3-pyridinyl)-1-butanone [cytosol] + H2O [cytosol] + NADP+ [cytosol] | several | - | CYP3A7 | -
(No1) | 4-(n-nitrosomethylamino)-1-(3-pyridyl)-1-butanone [cytosol] + H+ [cytosol] + NADPH [cytosol] + O2 [cytosol] + 2.1786e-05 prot_P10635 [extracellular] → 4-hydroxy-4-(methylnitrosoamino)-1-(3-pyridinyl)-1-butanone [cytosol] + H2O [cytosol] + NADP+ [cytosol] | several | - | CYP2D6 | -
(arm) | 1-nitronaphthalene + H+ + NADPH + O2 → pmet_HMR_7078 | cytosol | - | CYP3A5 or CYP1A1 or CYP3A7 | -
(No1) | 2.1786e-05 prot_P20815 [extracellular] + pmet_HMR_7078 [cytosol] → 1-nitronaphthalene-5,6-oxide [cytosol] + H2O [cytosol] + NADP+ [cytosol] | several | - | CYP3A5 | -
(No1) | 1-nitronaphthalene-5,6-oxide [cytosol] + H2O [cytosol] + 0.00020745 prot_P07099 [extracellular] → 1-nitro-5,6-dihydroxy-dihydronaphthalene [cytosol] | several | - | EPHX1 | -
(No2) | 2.1786e-05 prot_P04798 [extracellular] + pmet_HMR_7078 [cytosol] → 1-nitronaphthalene-5,6-oxide [cytosol] + H2O [cytosol] + NADP+ [cytosol] | several | - | CYP1A1 | -
(No3) | 2.1786e-05 prot_P24462 [extracellular] + pmet_HMR_7078 [cytosol] → 1-nitronaphthalene-5,6-oxide [cytosol] + H2O [cytosol] + NADP+ [cytosol] | several | - | CYP3A7 | -
(arm) | 1-nitronaphthalene + H+ + NADPH + O2 → pmet_HMR_7082 | cytosol | - | CYP3A5 or CYP1A1 or CYP3A7 | -
(No1) | 2.1786e-05 prot_P20815 [extracellular] + pmet_HMR_7082 [cytosol] → 1-nitronaphthalene-7,8-oxide [cytosol] + H2O [cytosol] + NADP+ [cytosol] | several | - | CYP3A5 | -
(No2) | 2.1786e-05 prot_P04798 [extracellular] + pmet_HMR_7082 [cytosol] → 1-nitronaphthalene-7,8-oxide [cytosol] + H2O [cytosol] + NADP+ [cytosol] | several | - | CYP1A1 | -
(No3) | 2.1786e-05 prot_P24462 [extracellular] + pmet_HMR_7082 [cytosol] → 1-nitronaphthalene-7,8-oxide [cytosol] + H2O [cytosol] + NADP+ [cytosol] | several | - | CYP3A7 | -
(arm) | 1,1-dichloroethylene + H+ + NADPH + O2 → pmet_HMR_7088 | cytosol | - | CYP3A5 or CYP1A1 or CYP3A7 | -
(No1) | 2.1786e-05 prot_P20815 [extracellular] + pmet_HMR_7088 [cytosol] → 2,2-dichloroacetaldehyde [cytosol] + H2O [cytosol] + NADP+ [cytosol] | several | - | CYP3A5 | -
(No2) | 2.1786e-05 prot_P04798 [extracellular] + pmet_HMR_7088 [cytosol] → 2,2-dichloroacetaldehyde [cytosol] + H2O [cytosol] + NADP+ [cytosol] | several | - | CYP1A1 | -
(No3) | 2.1786e-05 prot_P24462 [extracellular] + pmet_HMR_7088 [cytosol] → 2,2-dichloroacetaldehyde [cytosol] + H2O [cytosol] + NADP+ [cytosol] | several | - | CYP3A7 | -
(No1) | 1,2-dibromoethane [cytosol] + H+ [cytosol] + NADPH [cytosol] + O2 [cytosol] + 1.177e-05 prot_P05181 [extracellular] → 2-bromoacetaldehyde [cytosol] + H2O [cytosol] + hydrobromic acid [cytosol] + NADP+ [cytosol] | several | - | CYP2E1 | -
(arm) | PAPS + PNP → pmet_HMR_7688 | cytosol | - | SULT1A1 or SULT1A2 or SULT1A4 or SULT1A3 | -
(No1) | 0.0022401 prot_P50225 [extracellular] + pmet_HMR_7688 [cytosol] → 4-nitrophenyl-sulfate [cytosol] + PAP [cytosol] | several | - | SULT1A1 | -
(No2) | 0.0022401 prot_P50226 [extracellular] + pmet_HMR_7688 [cytosol] → 4-nitrophenyl-sulfate [cytosol] + PAP [cytosol] | several | - | SULT1A2 | -
(No3) | 0.0022401 prot_P0DMN0 [extracellular] + pmet_HMR_7688 [cytosol] → 4-nitrophenyl-sulfate [cytosol] + PAP [cytosol] | several | - | SULT1A4 | -
(No4) | 0.0022401 prot_P0DMM9 [extracellular] + pmet_HMR_7688 [cytosol] → 4-nitrophenyl-sulfate [cytosol] + PAP [cytosol] | several | - | SULT1A3 | -
(No1) | ebastine [endoplasmic reticulum] + H+ [endoplasmic reticulum] + NADPH [endoplasmic reticulum] + O2 [endoplasmic reticulum] + 2.1786e-05 prot_Q9HCS2 [extracellular] → H2O [endoplasmic reticulum] + hydroxylated-ebastine [endoplasmic reticulum] + NADP+ [endoplasmic reticulum] | several | - | CYP4F12 | -
(arm) | 4-nitrophenyl-phosphate + H2O → pmet_HMR_9569 | extracellular | - | ALDH3B1 or ACP5 or ACP2 or ACP1 or PXYLP1 or ALPL or ACP6 | -
(No1) | 5.2411e-06 prot_P43353 + pmet_HMR_9569 → Pi + PNP | extracellular | - | ALDH3B1 | -
(No2) | 1.1574e-06 prot_P13686 + pmet_HMR_9569 → Pi + PNP | extracellular | - | ACP5 | -
(No3) | 1.1574e-06 prot_P11117 + pmet_HMR_9569 → Pi + PNP | extracellular | - | ACP2 | -
(No4) | 1.0767e-06 prot_P24666 + pmet_HMR_9569 → Pi + PNP | extracellular | - | ACP1 | -
(No5) | 2.8607e-07 prot_Q8TE99 + pmet_HMR_9569 → Pi + PNP | extracellular | - | PXYLP1 | -
(No6) | 2.8607e-07 prot_P05186 + pmet_HMR_9569 → Pi + PNP | extracellular | - | ALPL | -
(No7) | 1.1574e-06 prot_Q9NPH0 + pmet_HMR_9569 → Pi + PNP | extracellular | - | ACP6 | -
(arm) | aflatoxin M1 + H+ + NADPH + O2 → pmet_HMR_7019 | cytosol | - | CYP3A5 or CYP1A1 or CYP3A7 | -
(No1) | 2.1786e-05 prot_P20815 [extracellular] + pmet_HMR_7019 [cytosol] → aflatoxin M1-8,9-epoxide [cytosol] + H2O [cytosol] + NADP+ [cytosol] | several | - | CYP3A5 | -
(reversible) (arm) | aflatoxin M1-8,9-epoxide + H2O + NADP+ → pmet_HMR_7019_REV | cytosol | - | CYP3A5 or CYP1A1 or CYP3A7 | -
(reversible) (No1) | 2.2694e-06 prot_P20815 [extracellular] + pmet_HMR_7019_REV [cytosol] → aflatoxin M1 [cytosol] + H+ [cytosol] + NADPH [cytosol] + O2 [cytosol] | several | - | CYP3A5 | -
(reversible) (No2) | 2.2694e-06 prot_P04798 [extracellular] + pmet_HMR_7019_REV [cytosol] → aflatoxin M1 [cytosol] + H+ [cytosol] + NADPH [cytosol] + O2 [cytosol] | several | - | CYP1A1 | -
(reversible) (No3) | 2.2694e-06 prot_P24462 [extracellular] + pmet_HMR_7019_REV [cytosol] → aflatoxin M1 [cytosol] + H+ [cytosol] + NADPH [cytosol] + O2 [cytosol] | several | - | CYP3A7 | -
(No2) | 2.1786e-05 prot_P04798 [extracellular] + pmet_HMR_7019 [cytosol] → aflatoxin M1-8,9-epoxide [cytosol] + H2O [cytosol] + NADP+ [cytosol] | several | - | CYP1A1 | -
(No3) | 2.1786e-05 prot_P24462 [extracellular] + pmet_HMR_7019 [cytosol] → aflatoxin M1-8,9-epoxide [cytosol] + H2O [cytosol] + NADP+ [cytosol] | several | - | CYP3A7 | -
(arm) | bromobenzene + H+ + NADPH + O2 → pmet_HMR_7040 | cytosol | - | CYP3A5 or CYP1A1 or CYP3A7 | -
(No1) | 2.1786e-05 prot_P20815 [extracellular] + pmet_HMR_7040 [cytosol] → bromobenzene-3,4-oxide [cytosol] + H2O [cytosol] + NADP+ [cytosol] | several | - | CYP3A5 | -
(No1) | bromobenzene-3,4-oxide [cytosol] + H2O [cytosol] + 0.00020745 prot_P07099 [extracellular] → bromobenzene-3,4-dihydrodiol [cytosol] | several | - | EPHX1 | -
(No2) | 2.1786e-05 prot_P04798 [extracellular] + pmet_HMR_7040 [cytosol] → bromobenzene-3,4-oxide [cytosol] + H2O [cytosol] + NADP+ [cytosol] | several | - | CYP1A1 | -
(No3) | 2.1786e-05 prot_P24462 [extracellular] + pmet_HMR_7040 [cytosol] → bromobenzene-3,4-oxide [cytosol] + H2O [cytosol] + NADP+ [cytosol] | several | - | CYP3A7 | -
(arm) | bromobenzene + H+ + NADPH + O2 → pmet_HMR_7048 | cytosol | - | CYP3A5 or CYP1A1 or CYP3A7 | -
(No1) | 2.1786e-05 prot_P20815 [extracellular] + pmet_HMR_7048 [cytosol] → bromobenzene-2,3-oxide [cytosol] + H2O [cytosol] + NADP+ [cytosol] | several | - | CYP3A5 | -
(reversible) (arm) | bromobenzene-2,3-oxide + H2O + NADP+ → pmet_HMR_7048_REV | cytosol | - | CYP3A5 or CYP1A1 or CYP3A7 | -
(reversible) (No1) | 2.2694e-06 prot_P20815 [extracellular] + pmet_HMR_7048_REV [cytosol] → bromobenzene [cytosol] + H+ [cytosol] + NADPH [cytosol] + O2 [cytosol] | several | - | CYP3A5 | -
(reversible) (No2) | 2.2694e-06 prot_P04798 [extracellular] + pmet_HMR_7048_REV [cytosol] → bromobenzene [cytosol] + H+ [cytosol] + NADPH [cytosol] + O2 [cytosol] | several | - | CYP1A1 | -
(reversible) (No3) | 2.2694e-06 prot_P24462 [extracellular] + pmet_HMR_7048_REV [cytosol] → bromobenzene [cytosol] + H+ [cytosol] + NADPH [cytosol] + O2 [cytosol] | several | - | CYP3A7 | -
(No2) | 2.1786e-05 prot_P04798 [extracellular] + pmet_HMR_7048 [cytosol] → bromobenzene-2,3-oxide [cytosol] + H2O [cytosol] + NADP+ [cytosol] | several | - | CYP1A1 | -
(No3) | 2.1786e-05 prot_P24462 [extracellular] + pmet_HMR_7048 [cytosol] → bromobenzene-2,3-oxide [cytosol] + H2O [cytosol] + NADP+ [cytosol] | several | - | CYP3A7 | -
(No1) | H+ [cytosol] + H2O [cytosol] + hypochlorite [cytosol] + 1.3275e-08 prot_P30041 [extracellular] → chloride [cytosol] + H2O2 [cytosol] | several | - | PRDX6 | -
(reversible) (No1) | chloride [cytosol] + H2O2 [cytosol] + 2.9026e-07 prot_P30041 [extracellular] → H+ [cytosol] + H2O [cytosol] + hypochlorite [cytosol] | several | - | PRDX6 | -
(No1) | H+ [cytosol] + hypochlorite [cytosol] + nitrite [cytosol] + 1.3275e-08 prot_P30041 [extracellular] → H2O [cytosol] + nitryl-chloride [cytosol] | several | - | PRDX6 | -
(reversible) (No1) | H2O [cytosol] + nitryl-chloride [cytosol] + 1.3275e-08 prot_P30041 [extracellular] → H+ [cytosol] + hypochlorite [cytosol] + nitrite [cytosol] | several | - | PRDX6 | -